# Chromatin organisation > chromatin structure > DNA bending > architectural protein (HMG-B)

Organism: Zea mays
Source: MapMan bin assignment (MapMan store resource 537)

Genes assigned to this bin (9):
- LOC100280617 (HMG box family protein)
- MNB1B (DNA-binding protein MNB1B)
- LOC542658 (HMG-like nucleosome/chromatin assembly factor D)
- LOC100284781 (uncharacterized LOC100284781)
- LOC115072890 (LOC100381276-like pseudogene)
- LOC100277834 (uncharacterized LOC100277834)
- LOC541952 (nucleosome/chromatin assembly factor D)
- LOC109944069 (HMG1/2-like protein)
- LOC100277069 (uncharacterized LOC100277069)

Identifier: 12.1.3.1
Parent bin: Chromatin organisation > chromatin structure > DNA bending
